Pathway: Vitamin B6 metabolism - Burkholderia savannae
KEGG pathway bsav00750
Organism: Burkholderia savannae (Prokaryotes > Bacteria > Betaproteobacteria > Burkholderia)
Derived from the reference map by orthology, which does not show that the pathway is active here.
Class: Metabolism > Metabolism of cofactors and vitamins

Pyridoxal phosphate biosynthesis, erythrose-4P => pyridoxal-P (module M00124, partly present):
1) D-Erythrose 4-phosphate <=> 4-Phospho-D-erythronate. Reaction R01825. No gene is listed for this step.
2) 4-Phospho-D-erythronate <=> 2-Oxo-3-hydroxy-4-phosphobutanoate. Reaction R04210. No gene is listed for this step.
3) 2-Oxo-3-hydroxy-4-phosphobutanoate <=> O-Phospho-4-hydroxy-L-threonine. O-Phospho-4-hydroxy-L-threonine + 2-Oxoglutarate <=> 2-Oxo-3-hydroxy-4-phosphobutanoate + L-Glutamate (R05085, EC 2.6.1.52). Catalysed by phosphoserine aminotransferase: WS86_05750.
4) O-Phospho-4-hydroxy-L-threonine => 2-Amino-3-oxo-4-phosphonooxybutyrate. O-Phospho-4-hydroxy-L-threonine + NAD+ <=> 2-Amino-3-oxo-4-phosphonooxybutyrate + NADH + H+ (R05681, EC 1.1.1.262). Catalysed by 4-hydroxythreonine-4-phosphate dehydrogenase: pdxA (WS86_15695).
5) 2-Amino-3-oxo-4-phosphonooxybutyrate => 3-Amino-2-oxopropyl phosphate. 2-Amino-3-oxo-4-phosphonooxybutyrate <=> 3-Amino-2-oxopropyl phosphate + CO2 (R07406, EC 1.1.1.262). Catalysed by 4-hydroxythreonine-4-phosphate dehydrogenase: pdxA.
6) 3-Amino-2-oxopropyl phosphate => Pyridoxine phosphate. 3-Amino-2-oxopropyl phosphate + 1-Deoxy-D-xylulose 5-phosphate <=> Pyridoxine phosphate + Orthophosphate + 2 H2O (R05838, EC 2.6.99.2). Catalysed by pyridoxine 5-phosphate synthase: WS86_06255.
7) Pyridoxine phosphate => Pyridoxal phosphate. Pyridoxine phosphate + Oxygen <=> Hydrogen peroxide + Pyridoxal phosphate (R00278, EC 1.4.3.5). Catalysed by pyridoxamine 5'-phosphate oxidase: WS86_14700.

Further reactions:
- O-Phospho-4-hydroxy-L-threonine => 4-Hydroxy-L-threonine. O-Phospho-4-hydroxy-L-threonine + H2O <=> 4-Hydroxy-L-threonine + Orthophosphate (R05086, EC 4.2.3.1). Catalysed by threonine synthase: WS86_08570.
- Pyridoxal => Pyridoxal phosphate. ATP + Pyridoxal <=> ADP + Pyridoxal phosphate (R00174, EC 2.7.1.35). Catalysed by pyridoxine kinase: WS86_06480.
- Pyridoxine <=> Pyridoxal. Pyridoxine + Oxygen <=> Pyridoxal + Hydrogen peroxide (R01711, EC 1.4.3.5). Catalysed by pyridoxamine 5'-phosphate oxidase: WS86_14700.
- Pyridoxine => Pyridoxine phosphate. ATP + Pyridoxine <=> ADP + Pyridoxine phosphate (R01909, EC 2.7.1.35). Catalysed by pyridoxine kinase: WS86_06480.
- Pyridoxamine phosphate => Pyridoxal phosphate. Pyridoxamine phosphate + H2O + Oxygen <=> Pyridoxal phosphate + Ammonia + Hydrogen peroxide (R00277, EC 1.4.3.5). Catalysed by pyridoxamine 5'-phosphate oxidase: WS86_14700.
- Pyridoxamine <=> Pyridoxal. Pyridoxamine + H2O + Oxygen <=> Pyridoxal + Ammonia + Hydrogen peroxide (R01710, EC 1.4.3.5). Catalysed by pyridoxamine 5'-phosphate oxidase: WS86_14700.
- Pyridoxamine => Pyridoxamine phosphate. ATP + Pyridoxamine <=> ADP + Pyridoxamine phosphate (R02493, EC 2.7.1.35). Catalysed by pyridoxine kinase: WS86_06480.
